# Lipid metabolism > glycerolipid biosynthesis > phosphatidylethanolamine > lyso-phosphatidylethanolamine acyltransferase (LPEAT)

Organism: Ananas comosus
Source: MapMan bin assignment (PLAZA 5.0)

Genes assigned to this bin (2):
- Aco001809
- Aco009392

Identifier: 5.2.4.4
Parent bin: Lipid metabolism > glycerolipid biosynthesis > phosphatidylethanolamine
